# Vesicle trafficking > endocytic trafficking > endocytic recycling

Organism: Medicago truncatula
Source: MapMan bin assignment (PLAZA 5.0)

Vesicle trafficking > endocytic trafficking > endocytic recycling > regulatory protein (EHD) (5):
Medtr4g132840 Medtr3g054210 Medtr5g093720 Medtr2g025180 Medtr3g054130

Identifier: 22.4.4
Parent bin: Vesicle trafficking > endocytic trafficking
Child terms with annotated genes: Vesicle trafficking > endocytic trafficking > endocytic recycling > regulatory protein (EHD) (5)
